Organism: Ferrimonas lipolytica. Proteins placed by automatic annotation (unreviewed entries).

Sub-pathway: acetyl-CoA from acetate
Step 1 of 2: acetate kinase (EC 2.7.2.1). Genes: ackA (HER31_02540, A0A6H1UJK2)
  acetate + ATP = acetyl phosphate + ADP [RHEA:11352]
Step 2 of 2: phosphate acetyltransferase (EC 2.3.1.8). Genes: pta (HER31_02535, A0A6H1U9X2)
  acetyl-CoA + phosphate = acetyl phosphate + CoA [RHEA:19521]

Pathway: acetyl-CoA biosynthesis (metabolic intermediate biosynthesis) in Ferrimonas lipolytica.
